L-arginine biosynthesis in Harpegnathos saltator

Class: Amino-acid biosynthesis. Proteins placed by automatic annotation (unreviewed entries).

Sub-pathway: L-arginine from L-ornithine and carbamoyl phosphate
Step 2 of 3: argininosuccinate synthase (EC 6.3.4.5). Genes: EAI_13037 (E2B6A2)
  L-citrulline + L-aspartate + ATP = 2-(N(omega)-L-arginino)succinate + AMP + diphosphate + H(+) [RHEA:10932]
